EMBL GEMs Streptomyces coelicolor A3 2: Aromatic Compounds Degradation, B Ketoadipate pathway
Organism: Streptomyces coelicolor A3 2
8 reactions and 9 genes.
The model file names no subsystems; reactions are grouped by the subsystem or pathway that their identifiers have in BiGG, VMH, KEGG or MetaCyc, so a group may be only a fragment of its pathway.

reaction | equation | compartment | EC | gene rule | PMID
4HBHYOX: 4 hydroxybenzoate NADPHoxygen oxidoreductase  3 hydroxylating | 4-Hydroxybenzoate + H+ + Nicotinamide adenine dinucleotide phosphate - reduced + O2 => H2O + Nicotinamide adenine dinucleotide phosphate + 3,4-Dihydroxybenzoate | cytosol | 1.14.13.33 | NP_627304.1 | -
PCADYOX: Protocatechuate 3 4 dioxygenase | O2 + 3,4-Dihydroxybenzoate => 2 H+ + Cis,cis-Butadiene-1,2,4-tricarboxylate | cytosol | 1.13.11.3 | NP_630772.1 and NP_630773.1 | -
MUCCY_kt: MUCCY kt | H+ + Cis,cis-Butadiene-1,2,4-tricarboxylate => 4-Carboxymuconolactone | cytosol | 5.5.1.2 | NP_630771.1 | -
4CMLCL_kt: 4CMLCL kt | H+ + 4-Carboxymuconolactone => CO2 + 5-Oxo-4,5-dihydrofuran-2-acetate | cytosol | 4.1.1.44 | NP_628058.1 | -
OXOAEL: 3-oxoadipate enol-lactone hydrolase | H2O + 5-Oxo-4,5-dihydrofuran-2-acetate => H+ + 3-Oxoadipate | cytosol | 3.1.1.24 | NP_630431.1 | -
3OADPCOAT: 3-oxoadipate CoA-transferase | Succinyl-CoA + 3-Oxoadipate => 3-Oxoadipyl-CoA + Succinate | cytosol | 2.8.3.6 | - | -
DHSKDH: Dehydroshikimate dehydratase | 3-Dehydroshikimate => H2O + 3,4-Dihydroxybenzoate | cytosol | 4.2.1.118 | NP_627453.1 | -
VNTDM: Vanillateoxygen oxidoreductase  demethylating | H+ + Nicotinamide adenine dinucleotide - reduced + O2 + Vanillate => Formaldehyde + H2O + Nicotinamide adenine dinucleotide + 3,4-Dihydroxybenzoate | cytosol | 1.14.13.82 | NP_630753.1 and NP_630755.1 | -